Organism: Solanum lycopersicum
Source: MapMan bin assignment (PLAZA 5.0)

Genes assigned to this bin (1):
- LOC101260556 (uncharacterized LOC101260556)

MapMan bin: RNA processing > messenger ribonucleoparticle (mRNP) export > TREX/THO mRNP trafficking complex > mRNA export adaptor activities > UAP56-associated factor (UIEF)
Identifier: 16.10.1.2.2
Parent bin: RNA processing > messenger ribonucleoparticle (mRNP) export > TREX/THO mRNP trafficking complex > mRNA export adaptor activities
